Butanoate metabolism - Oxalobacter formigenes
KEGG pathway ofo00650
Organism: Oxalobacter formigenes (Prokaryotes > Bacteria > Betaproteobacteria > Oxalobacter)
Derived from the reference map by orthology, which does not show that the pathway is active here.
Class: Metabolism > Carbohydrate metabolism

GABA (gamma-Aminobutyrate) shunt (module M00027, complete in this genome):
1. L-Glutamate => 4-Aminobutanoate. L-Glutamate <=> 4-Aminobutanoate + CO2 (R00261, EC 4.1.1.15). Catalysed by glutamate decarboxylase: gadB (BRW83_2031).
2. 4-Aminobutanoate <=> Succinate semialdehyde. 4-Aminobutanoate + 2-Oxoglutarate <=> Succinate semialdehyde + L-Glutamate (R01648, EC 2.6.1.19). Catalysed by 4-aminobutyrate aminotransferase / (S)-3-amino-2-methylpropionate transaminase / 5-aminovalerate transaminase: davT (BRW83_0694).
3. Succinate semialdehyde => Succinate. Succinate semialdehyde + NAD+ + H2O <=> Succinate + NADH + H+ (R00713, EC 1.2.1.16). Catalysed by succinate-semialdehyde dehydrogenase / glutarate-semialdehyde dehydrogenase: gabD (BRW83_1703). Alternatively: Succinate semialdehyde + NADP+ + H2O <=> Succinate + NADPH + H+ (R00714, EC 1.2.1.16, 1.2.1.79). Catalysed by succinate-semialdehyde dehydrogenase / glutarate-semialdehyde dehydrogenase: gabD.

Further reactions:
  Pyruvate => (S)-2-Acetolactate. (S)-2-Acetolactate + CO2 <=> 2 Pyruvate (R00226, EC 2.2.1.6). Catalysed by acetolactate synthase I/II/III large subunit: ilvI (BRW83_2266); acetolactate synthase I/III small subunit: ilvH (BRW83_2267).
  (R)-Acetoin <=> (R,R)-Butane-2,3-diol. (R,R)-Butane-2,3-diol + NAD+ <=> (R)-Acetoin + NADH + H+ (R02946, EC 1.1.1.4). Catalysed by alcohol / (R,R)-butanediol / aldehyde dehydrogenase: adh (BRW83_1321).
  Diacetyl => (S)-Acetoin. Diacetyl + NADH + H+ <=> (S)-Acetoin + NAD+ (R09078, EC 1.1.1.304). Catalysed by meso-butanediol dehydrogenase / (S,S)-butanediol dehydrogenase / diacetyl reductase: tsaC1 (BRW83_1378).
  (S)-Acetoin <=> (S,S)-Butane-2,3-diol. (S,S)-Butane-2,3-diol + NAD+ <=> (S)-Acetoin + NADH + H+ (R03707, EC 1.1.1.76). Catalysed by meso-butanediol dehydrogenase / (S,S)-butanediol dehydrogenase / diacetyl reductase: tsaC1.
  Crotonoyl-CoA <=> (S)-3-Hydroxybutanoyl-CoA. (S)-3-Hydroxybutanoyl-CoA <=> Crotonoyl-CoA + H2O (R03026, EC 4.2.1.150). Catalysed by short-chain-enoyl-CoA hydratase: crt (BRW83_2117).
  Succinyl-CoA <=> Succinate. Succinyl-CoA + Acetate <=> Acetyl-CoA + Succinate (R10343, EC 2.8.3.18). Catalysed by succinyl-CoA:acetate CoA-transferase: cat1 (BRW83_0203).
  meso-2,3-Butanediol <=> (R)-Acetoin. meso-2,3-Butanediol + NAD+ <=> (R)-Acetoin + NADH + H+ (R10505, EC 1.1.1.-). Catalysed by meso-butanediol dehydrogenase / (S,S)-butanediol dehydrogenase / diacetyl reductase: tsaC1.

Modules complete in this genome:
  GABA (gamma-Aminobutyrate) shunt (M00027)
